N-acetylmuramate degradation in Pseudoduganella dura

Class: Amino-sugar metabolism. Proteins placed by automatic annotation (unreviewed entries).

Member: N-acetylmuramic acid 6-phosphate etherase (EC 4.2.1.126). Genes: murQ (GJV26_14240, A0A6I3XK83)
  N-acetyl-D-muramate 6-phosphate + H2O = N-acetyl-D-glucosamine 6-phosphate + (R)-lactate [RHEA:26410]
